Purine metabolism in Branchiostoma floridae
Subsystem of Path2Models BMID000000140258, a genome-scale metabolic model of Branchiostoma floridae. It holds 104 reactions and 131 genes.
The model assigns no subsystems; reactions are grouped by the KEGG pathway of their KEGG reaction, so a group may be only a fragment of its pathway. Arrows are two-way because the pipeline did not curate directions.

reaction | equation | compartment | EC | gene rule | PMID
ATP:pyruvate 2-O-phosphotransferase | pyruvate + ATP <-> H(+) + ADP + phosphoenolpyruvate | intracellular | 2.7.1.40 | BRAFLDRAFT_110402 or BRAFLDRAFT_267438 or BRAFLDRAFT_279926 or BRAFLDRAFT_287848 or BRAFLDRAFT_57540 or BRAFLDRAFT_61845 | -
GTP:pyruvate 2-O-phosphotransferase | H(+) + pyruvate + GTP <-> H(+) + GDP(2-) + phosphoenolpyruvate | intracellular | 2.7.1.40 | BRAFLDRAFT_110402 or BRAFLDRAFT_267438 or BRAFLDRAFT_279926 or BRAFLDRAFT_287848 or BRAFLDRAFT_57540 or BRAFLDRAFT_61845 | -
2'-Deoxyguanosine 5'-diphosphate:oxidized-thioredoxin 2'-oxidoreductase | thioredoxin + GDP(2-) <-> thioredoxin disulfide + H2O + dGDP | intracellular | 1.17.4.1 | BRAFLDRAFT_266176 | -
ATP:dGMP phosphotransferase | dGDP + ADP <-> ATP + dGMP(2-) | intracellular | 2.7.4.12, 2.7.4.8 | BRAFLDRAFT_123769 | -
2'-Deoxyguanosine 5'-monophosphate phosphohydrolase | H2O + dGMP(2-) <-> 2'-deoxyguanosine + phosphate | intracellular | 3.1.3.2, 3.1.3.31, 3.1.3.5, 3.1.3.6, 3.6.1.11 | BRAFLDRAFT_114849 or BRAFLDRAFT_124017 or BRAFLDRAFT_124218 or BRAFLDRAFT_199149 or BRAFLDRAFT_206575 or BRAFLDRAFT_214710 or BRAFLDRAFT_275206 or BRAFLDRAFT_66941 or BRAFLDRAFT_70784 | -
Deoxyguanosine:orthophosphate ribosyltransferase | guanine + 2-deoxy-alpha-D-ribose 1-phosphate(2-) <-> 2'-deoxyguanosine + phosphate | intracellular | 2.4.2.1, 2.4.2.4 | BRAFLDRAFT_238286 | -
ATP:deoxyguanosine 5'-phosphotransferase | H(+) + dGMP(2-) + ADP <-> ATP + 2'-deoxyguanosine | intracellular | 2.7.1.113, 2.7.1.74 | BRAFLDRAFT_114849 or BRAFLDRAFT_124017 or BRAFLDRAFT_124218 or BRAFLDRAFT_199149 or BRAFLDRAFT_206575 or BRAFLDRAFT_214710 or BRAFLDRAFT_275206 or BRAFLDRAFT_66941 or BRAFLDRAFT_70784 | -
2'-Deoxyguanosine 5'-triphosphate diphosphohydrolase | H2O + dGTP(3-) <-> H(+) + diphosphate(3-) + dGMP(2-) | intracellular | 3.5.4.25, 3.6.1.-, 3.6.1.19, 3.6.1.23, 3.6.1.55, 3.6.1.56 | BRAFLDRAFT_276410 | -
5-phosphoribosylamine:diphosphate phospho-alpha-D-ribosyltransferase (glutamate-amidating) | H2O + L-glutamine zwitterion + 5-phosphoribosyl diphosphate <-> diphosphate(3-) + 5-phosphonato-D-ribosylaminium(1-) + L-glutamate | intracellular | 2.4.2.14 | BRAFLDRAFT_276506 | -
Xanthosine-5'-phosphate:L-glutamine amido-ligase (AMP-forming) | H2O + 5'-xanthylate(2-) + ATP + L-glutamine zwitterion <-> 2 H(+) + diphosphate(3-) + GMP(3-) + AMP + L-glutamate | intracellular | 6.3.4.1, 6.3.5.2 | BRAFLDRAFT_283497 | -
5'-Phosphoribosylformylglycinamide:L-glutamine amido-ligase (ADP-forming) | H2O + ATP + L-glutamine zwitterion + N(2)-formyl-N(1)-(5-phospho-D-ribosyl)glycinamide(2-) <-> H(+) + 2-(Formamido)-N1-(5-prime-phosphoribosyl)acetamidine + ADP + L-glutamate + phosphate | intracellular | 6.3.5.3 | BRAFLDRAFT_278091 | -
2-(Formamido)-N1-(5-phosphoribosyl)acetamidine cyclo-ligase (ADP-forming) | H(+) + ATP + 2-(Formamido)-N1-(5-prime-phosphoribosyl)acetamidine <-> H(+) + 5-amino-1-(5-phosphonato-D-ribosyl)imidazol-3-ium + ADP + phosphate | intracellular | 6.3.3.1 | BRAFLDRAFT_120732 | -
1-(5-phospho-D-ribosyl)-5-amino-4-imidazolecarboxylate carboxy-lyase | 2 H(+) + 5-amino-1-(5-phosphonato-D-ribosyl)imidazole-4-carboxylate <-> CO(2) + 5-amino-1-(5-phosphonato-D-ribosyl)imidazol-3-ium | intracellular | 4.1.1.21 | BRAFLDRAFT_117612 | -
Urea amidohydrolase | 2 H(+) + urea + H2O <-> CO(2) + 2 NH4(+) | intracellular | 3.5.1.5 | BRAFLDRAFT_124574 | -
2-oxo-4-hydroxy-4-carboxy-5-ureidoimidazoline decarboxylase | H(+) + 5-hydroxy-2-oxo-4-ureido-2,5-dihydro-1H-imidazole-5-carboxylate <-> CO(2) + Allantoin | intracellular | 4.1.1.-, 4.1.1.n1 | BRAFLDRAFT_276474 | -
Allantoin amidohydrolase | H2O + Allantoin <-> H(+) + allantoate | intracellular | 3.5.2.5 | BRAFLDRAFT_95006 | -
Allantoate amidinohydrolase | H2O + allantoate <-> urea + (-)-ureidoglycolate | intracellular | 3.5.3.4 | BRAFLDRAFT_85603 | -
AMP aminohydrolase | H(+) + AMP + H2O <-> IMP(2-) + NH4(+) | intracellular | 3.5.4.17, 3.5.4.6 | BRAFLDRAFT_89827 | -
IMP:L-aspartate ligase (GDP-forming) | H(+) + IMP(2-) + L-aspartate(1-) + GTP <-> 2 H(+) + GDP(2-) + N(6)-(1,2-dicarboxylatoethyl)-AMP(4-) + phosphate | intracellular | 6.3.4.4 | BRAFLDRAFT_210543 | -
N6-(1,2-dicarboxyethyl)AMP AMP-lyase (fumarate-forming) | AMP + fumarate(2-) <-> N(6)-(1,2-dicarboxylatoethyl)-AMP(4-) | intracellular | 4.3.2.2 | BRAFLDRAFT_275316 | -
GDP phosphohydrolase | H2O + GDP(2-) <-> H(+) + GMP(3-) + phosphate | intracellular | 3.6.1.42, 3.6.1.5, 3.6.1.6 | BRAFLDRAFT_124940 or BRAFLDRAFT_57510 or BRAFLDRAFT_79389 | -
inosine-5'-phosphate:NADP+ oxidoreductase (aminating) | 2 H(+) + GMP(3-) + NADPH <-> IMP(2-) + NH4(+) + NADP(+) | intracellular | 1.6.6.8, 1.7.1.7 | BRAFLDRAFT_268787 | -
Inosine 5'-monophosphate phosphohydrolase | inosine + phosphate <-> IMP(2-) + H2O | intracellular | 3.1.3.1, 3.1.3.31, 3.1.3.5 | BRAFLDRAFT_114849 or BRAFLDRAFT_124017 or BRAFLDRAFT_124218 or BRAFLDRAFT_199149 or BRAFLDRAFT_206575 or BRAFLDRAFT_214710 or BRAFLDRAFT_275206 or BRAFLDRAFT_66941 or BRAFLDRAFT_70784 | -
IDP phosphohydrolase | H2O + IDP <-> H(+) + IMP(2-) + phosphate | intracellular | 3.1.3.2, 3.1.3.31, 3.6.1.15, 3.6.1.42, 3.6.1.5, 3.6.1.6, 3.6.1.9, 3.6.4.9 | BRAFLDRAFT_124940 or BRAFLDRAFT_57510 or BRAFLDRAFT_79389 or BRAFLDRAFT_57615 | -
IMP:NAD+ oxidoreductase | H(+) + NADH(2-) + 5'-xanthylate(2-) <-> IMP(2-) + H2O + NAD(+) | intracellular | 1.1.1.205 | BRAFLDRAFT_121137 | -
IMP:diphosphate phospho-D-ribosyltransferase | hypoxanthine + 5-phosphoribosyl diphosphate <-> diphosphate(3-) + IMP(2-) | intracellular | 2.4.2.8 | BRAFLDRAFT_125430 | -
Inosine 5'-triphosphate pyrophosphohydrolase | H2O + ITP(3-) <-> H(+) + diphosphate(3-) + IMP(2-) | intracellular | 3.6.1.-, 3.6.1.19, 3.6.1.8 | BRAFLDRAFT_276410 | -
IMP 1,2-hydrolase (decyclizing) | IMP(2-) + H2O <-> 5-formamido-1-(5-phospho-D-ribosyl)imidazole-4-carboxamide(2-) | intracellular | 2.1.2.3, 3.5.4.10 | BRAFLDRAFT_223365 | -
10-Formyltetrahydrofolate:5'-phosphoribosyl-5-amino-4-imidazolecarboxamide formyltransferase | 10-formyltetrahydrofolate(2-) + 5-amino-1-(5-phospho-D-ribosyl)imidazole-4-carboxamide(2-) <-> 5-formamido-1-(5-phospho-D-ribosyl)imidazole-4-carboxamide(2-) + (6S)-5,6,7,8-tetrahydrofolate | intracellular | 2.1.2.3 | BRAFLDRAFT_223365 or BRAFLDRAFT_120483 or BRAFLDRAFT_120732 | -
5-formaminoimidazole-4-carboxamide-1-beta-D-ribofuranosyl 5'-monophosphate synthetase | ATP + 5-amino-1-(5-phospho-D-ribosyl)imidazole-4-carboxamide(2-) + formate <-> 5-formamido-1-(5-phospho-D-ribosyl)imidazole-4-carboxamide(2-) + ADP + phosphate | intracellular | 6.3.4.- | BRAFLDRAFT_223365 | -
10-Formyltetrahydrofolate:5'-phosphoribosylglycinamide formyltransferase | H(+) + N(2)-formyl-N(1)-(5-phospho-D-ribosyl)glycinamide(2-) + (6S)-5,6,7,8-tetrahydrofolate <-> 10-formyltetrahydrofolate(2-) + N(1)-(5-phospho-D-ribosyl)glycinamide(1-) | intracellular | 2.1.2.2 | BRAFLDRAFT_120732 or BRAFLDRAFT_120483 or BRAFLDRAFT_223365 | -
5-Phospho-D-ribosylamine:glycine ligase (ADP-forming) | H(+) + N(1)-(5-phospho-D-ribosyl)glycinamide(1-) + ADP + phosphate <-> glycine + ATP + 5-phosphonato-D-ribosylaminium(1-) | intracellular | 6.3.4.13 | BRAFLDRAFT_120732 | -
5'-Inosinate phosphoribohydrolase | hypoxanthine + D-ribose 5-phosphate <-> IMP(2-) + H2O | intracellular | 3.2.2.12 | BRAFLDRAFT_125430 | -
ATP diphosphate-lyase (cyclizing; 3',5'-cyclic-AMP-forming) | ATP <-> diphosphate(3-) + 3',5'-cyclic AMP(1-) | intracellular | 4.6.1.1 | BRAFLDRAFT_105578 or BRAFLDRAFT_121566 or BRAFLDRAFT_126581 or BRAFLDRAFT_234353 or BRAFLDRAFT_68583 or BRAFLDRAFT_98032 | -
adenosine 3',5'-phosphate 5'-nucleotidohydrolase | H2O + 3',5'-cyclic AMP(1-) <-> H(+) + AMP | intracellular | 3.1.4.17, 3.1.4.53 | BRAFLDRAFT_163666 or BRAFLDRAFT_221389 or BRAFLDRAFT_239174 or BRAFLDRAFT_83680 | -
ATP:polynucleotide adenylyltransferase | ATP + A 3'-phosphopolynucleotide <-> diphosphate(3-) + A 3'-phosphopolynucleotide | intracellular | 2.7.7.19, 2.7.7.48, 2.7.7.6 | BRAFLDRAFT_104488 or BRAFLDRAFT_113736 or BRAFLDRAFT_114926 or BRAFLDRAFT_115114 or BRAFLDRAFT_117854 or BRAFLDRAFT_118680 or BRAFLDRAFT_120136 or BRAFLDRAFT_120654 or BRAFLDRAFT_124918 or BRAFLDRAFT_125077 or BRAFLDRAFT_125950 or BRAFLDRAFT_126222 or BRAFLDRAFT_201044 or BRAFLDRAFT_223894 or BRAFLDRAFT_241929 or BRAFLDRAFT_241950 or BRAFLDRAFT_277672 or BRAFLDRAFT_278052 or BRAFLDRAFT_278645 or BRAFLDRAFT_280794 or BRAFLDRAFT_282817 or BRAFLDRAFT_283143 or BRAFLDRAFT_58082 or BRAFLDRAFT_59621 or BRAFLDRAFT_74232 or BRAFLDRAFT_75869 | -
polyribonucleotide:phosphate adenylyltransferase | A 3'-phosphopolynucleotide + phosphate <-> A 3'-phosphopolynucleotide + ADP | intracellular | 2.7.7.8 | BRAFLDRAFT_203413 | -
polyribonucleotide:phosphate guanylyltransferase | A 3'-phosphopolynucleotide + phosphate <-> GDP(2-) + A 3'-phosphopolynucleotide | intracellular | 2.7.7.8 | BRAFLDRAFT_203413 | -
GTP:RNA guanylyltransferase (DNA-directed) | A 3'-phosphopolynucleotide + GTP <-> diphosphate(3-) + A 3'-phosphopolynucleotide | intracellular | 2.7.7.48, 2.7.7.6 | BRAFLDRAFT_104488 or BRAFLDRAFT_113736 or BRAFLDRAFT_114926 or BRAFLDRAFT_115114 or BRAFLDRAFT_117854 or BRAFLDRAFT_118680 or BRAFLDRAFT_120136 or BRAFLDRAFT_120654 or BRAFLDRAFT_124918 or BRAFLDRAFT_125077 or BRAFLDRAFT_125950 or BRAFLDRAFT_126222 or BRAFLDRAFT_201044 or BRAFLDRAFT_223894 or BRAFLDRAFT_241929 or BRAFLDRAFT_241950 or BRAFLDRAFT_277672 or BRAFLDRAFT_278052 or BRAFLDRAFT_278645 or BRAFLDRAFT_280794 or BRAFLDRAFT_282817 or BRAFLDRAFT_283143 or BRAFLDRAFT_58082 or BRAFLDRAFT_59621 or BRAFLDRAFT_74232 or BRAFLDRAFT_75869 | -
Deoxyadenosine 5'-triphosphate:DNA deoxynucleotidyltransferase (DNA-directed) | diphosphate(3-) + DNA <-> dATP + DNA | intracellular | 2.7.7.7 | BRAFLDRAFT_114751 or BRAFLDRAFT_120094 or BRAFLDRAFT_120187 or BRAFLDRAFT_124303 or BRAFLDRAFT_124793 or BRAFLDRAFT_125058 or BRAFLDRAFT_271015 or BRAFLDRAFT_284508 or BRAFLDRAFT_58959 or BRAFLDRAFT_68004 or BRAFLDRAFT_70782 or BRAFLDRAFT_84229 or BRAFLDRAFT_84230 or BRAFLDRAFT_124349 or BRAFLDRAFT_211074 or BRAFLDRAFT_262795 or BRAFLDRAFT_93165 | -
ATP:dADP phosphotransferase | ATP + dADP <-> dATP + ADP | intracellular | 2.7.4.6 | BRAFLDRAFT_279926 or BRAFLDRAFT_287848 or BRAFLDRAFT_57540 or BRAFLDRAFT_61845 or BRAFLDRAFT_110402 or BRAFLDRAFT_267438 | -
dATP:pyruvate 2-O-phosphotransferase | pyruvate + dATP <-> H(+) + dADP + phosphoenolpyruvate | intracellular | 2.7.1.40 | BRAFLDRAFT_110402 or BRAFLDRAFT_267438 or BRAFLDRAFT_279926 or BRAFLDRAFT_287848 or BRAFLDRAFT_57540 or BRAFLDRAFT_61845 | -
2'-Deoxyadenosine 5'-diphosphate:oxidized-thioredoxin 2'-oxidoreductase | thioredoxin + ADP <-> thioredoxin disulfide + H2O + dADP | intracellular | 1.17.4.1 | BRAFLDRAFT_266176 | -
ATP:dAMP phosphotransferase | dADP + ADP <-> ATP + dAMP | intracellular | 2.7.4.11, 2.7.4.3 | BRAFLDRAFT_114980 or BRAFLDRAFT_115743 or BRAFLDRAFT_197302 or BRAFLDRAFT_260836 | -
2'-Deoxyadenosine 5'-monophosphate phosphohydrolase | H2O + dAMP <-> 2'-deoxyadenosine + phosphate | intracellular | 3.1.3.5 | BRAFLDRAFT_114849 or BRAFLDRAFT_124017 or BRAFLDRAFT_124218 or BRAFLDRAFT_199149 or BRAFLDRAFT_206575 or BRAFLDRAFT_214710 or BRAFLDRAFT_275206 or BRAFLDRAFT_66941 or BRAFLDRAFT_70784 | -
Deoxyadenosine aminohydrolase | H(+) + H2O + 2'-deoxyadenosine <-> NH4(+) + 2'-deoxyinosine | intracellular | 3.5.4.17, 3.5.4.4 | BRAFLDRAFT_107703 or BRAFLDRAFT_212041 or BRAFLDRAFT_284837 | -
Deoxyinosine:orthophosphate ribosyltransferase | hypoxanthine + 2-deoxy-alpha-D-ribose 1-phosphate(2-) <-> phosphate + 2'-deoxyinosine | intracellular | 2.4.2.1, 2.4.2.4 | BRAFLDRAFT_238286 | -
Adenosine aminohydrolase | H(+) + H2O + adenosine <-> NH4(+) + inosine | intracellular | 3.5.4.4 | BRAFLDRAFT_107703 or BRAFLDRAFT_212041 or BRAFLDRAFT_284837 | -
inosine:phosphate alpha-D-ribosyltransferase | hypoxanthine + alpha-D-ribose 1-phosphate(2-) <-> inosine + phosphate | intracellular | 2.4.2.1, 2.4.2.15, 2.4.2.44 | BRAFLDRAFT_238286 | -
Xanthosine-5'-phosphate:ammonia ligase (AMP-forming) | 2 H(+) + diphosphate(3-) + GMP(3-) + AMP <-> NH4(+) + 5'-xanthylate(2-) + ATP | intracellular | 6.3.4.1, 6.3.5.2 | BRAFLDRAFT_283497 | -
Guanine aminohydrolase | H(+) + H2O + guanine <-> NH4(+) + 9H-xanthine | intracellular | 3.5.4.3 | BRAFLDRAFT_116233 | -
Xanthine:oxygen oxidoreductase | hydrogen peroxide + 7,9-dihydro-1H-purine-2,6,8(3H)-trione <-> 9H-xanthine + H2O + dioxygen | intracellular | 1.17.3.2 | BRAFLDRAFT_216227 | -
Hypoxanthine:oxygen oxidoreductase | H2O + hypoxanthine + dioxygen <-> 9H-xanthine + hydrogen peroxide | intracellular | 1.17.1.4, 1.17.3.2, 1.2.3.11 | BRAFLDRAFT_216227 | -
Xanthosine:orthophosphate ribosyltransferase | 9H-xanthine + alpha-D-ribose 1-phosphate(2-) <-> xanthosine + phosphate | intracellular | 2.4.2.-, 2.4.2.1 | BRAFLDRAFT_238286 | -
Xanthosine 5'-phosphate phosphohydrolase | H2O + 5'-xanthylate(2-) <-> xanthosine + phosphate | intracellular | 3.1.3.5 | BRAFLDRAFT_114849 or BRAFLDRAFT_124017 or BRAFLDRAFT_124218 or BRAFLDRAFT_199149 or BRAFLDRAFT_206575 or BRAFLDRAFT_214710 or BRAFLDRAFT_275206 or BRAFLDRAFT_66941 or BRAFLDRAFT_70784 | -
XMP:pyrophosphate phosphoribosyltransferase | 9H-xanthine + 5-phosphoribosyl diphosphate <-> diphosphate(3-) + 5'-xanthylate(2-) | intracellular | 2.4.2.22, 2.4.2.8 | BRAFLDRAFT_125430 | -
AMP:diphosphate phospho-D-ribosyltransferase | adenine + 5-phosphoribosyl diphosphate <-> diphosphate(3-) + AMP | intracellular | 2.4.2.7, 2.4.2.8 | BRAFLDRAFT_278945 | -
GMP:diphosphate 5-phospho-alpha-D-ribosyltransferase | guanine + 5-phosphoribosyl diphosphate <-> diphosphate(3-) + GMP(3-) | intracellular | 2.4.2.22, 2.4.2.7, 2.4.2.8 | BRAFLDRAFT_125430 or BRAFLDRAFT_278945 | -
Guanosine 5'-monophosphate phosphohydrolase | guanosine + phosphate <-> GMP(3-) + H2O | intracellular | 3.1.3.1, 3.1.3.2, 3.1.3.25, 3.1.3.31, 3.1.3.5, 3.1.3.6, 3.6.1.11 | BRAFLDRAFT_114849 or BRAFLDRAFT_124017 or BRAFLDRAFT_124218 or BRAFLDRAFT_199149 or BRAFLDRAFT_206575 or BRAFLDRAFT_214710 or BRAFLDRAFT_275206 or BRAFLDRAFT_66941 or BRAFLDRAFT_70784 | -
ATP:GMP phosphotransferase | H(+) + GMP(3-) + ATP <-> GDP(2-) + ADP | intracellular | 2.7.4.8 | BRAFLDRAFT_123769 | -
guanosine-3',5'-bis(diphosphate) 3'-diphosphohydrolase | H(+) + guanosine 3',5'-bis(diphosphate) + H2O <-> diphosphate(3-) + GDP(2-) | intracellular | 3.1.7.2 | BRAFLDRAFT_101015 | -
GTP phosphohydrolase | H(+) + H2O + GTP <-> H(+) + GDP(2-) + phosphate | intracellular | 3.6.1.15, 3.6.1.3, 3.6.1.5, 3.6.5.-, 3.6.5.1, 3.6.5.2, 3.6.5.3, 3.6.5.4, 3.6.5.5, 3.6.5.6, 3.6.5.n1 | BRAFLDRAFT_124940 | -
ATP:GDP phosphotransferase | H(+) + GTP + ADP <-> ATP + GDP(2-) | intracellular | 2.7.4.6, 2.7.4.8 | BRAFLDRAFT_279926 or BRAFLDRAFT_287848 or BRAFLDRAFT_57540 or BRAFLDRAFT_61845 or BRAFLDRAFT_110402 or BRAFLDRAFT_267438 | -
GTP diphosphate-lyase (cyclizing; 3',5'-cyclic-GMP-forming) | diphosphate(3-) + 3',5'-cyclic GMP(1-) <-> GTP | intracellular | 4.6.1.1, 4.6.1.2 | BRAFLDRAFT_153964 or BRAFLDRAFT_241200 or BRAFLDRAFT_241945 or BRAFLDRAFT_56822 or BRAFLDRAFT_105578 or BRAFLDRAFT_121566 or BRAFLDRAFT_126581 or BRAFLDRAFT_234353 or BRAFLDRAFT_68583 or BRAFLDRAFT_98032 | -
Deoxyguanosine 5'-triphosphate:DNA deoxynucleotidyltransferase (DNA-directed) | diphosphate(3-) + DNA <-> dGTP(3-) + DNA | intracellular | 2.7.7.7 | BRAFLDRAFT_114751 or BRAFLDRAFT_120094 or BRAFLDRAFT_120187 or BRAFLDRAFT_124303 or BRAFLDRAFT_124793 or BRAFLDRAFT_125058 or BRAFLDRAFT_271015 or BRAFLDRAFT_284508 or BRAFLDRAFT_58959 or BRAFLDRAFT_68004 or BRAFLDRAFT_70782 or BRAFLDRAFT_84229 or BRAFLDRAFT_84230 or BRAFLDRAFT_124349 or BRAFLDRAFT_211074 or BRAFLDRAFT_262795 or BRAFLDRAFT_93165 | -
ATP:dGDP phosphotransferase | H(+) + ATP + dGDP <-> dGTP(3-) + ADP | intracellular | 2.7.4.6 | BRAFLDRAFT_279926 or BRAFLDRAFT_287848 or BRAFLDRAFT_57540 or BRAFLDRAFT_61845 or BRAFLDRAFT_110402 or BRAFLDRAFT_267438 | -
dGTP:pyruvate 2-O-phosphotransferase | pyruvate + dGTP(3-) <-> H(+) + dGDP + phosphoenolpyruvate | intracellular | 2.7.1.40 | BRAFLDRAFT_110402 or BRAFLDRAFT_267438 or BRAFLDRAFT_279926 or BRAFLDRAFT_287848 or BRAFLDRAFT_57540 or BRAFLDRAFT_61845 | -
ATP:sulfate adenylyltransferase | H(+) + ATP + sulfate <-> diphosphate(3-) + adenosine 5'-phosphosulfate | intracellular | 2.7.7.4 | BRAFLDRAFT_66041 | -
ATP:adenylylsulfate 3'-phosphotransferase | H(+) + 3'-phosphoadenosine-5'-phosphosulfate + ADP <-> adenosine 5'-phosphosulfate + ATP | intracellular | 2.7.1.25 | BRAFLDRAFT_66041 or BRAFLDRAFT_119617 or BRAFLDRAFT_277144 or BRAFLDRAFT_285264 | -
GTP diphosphohydrolase (diphosphate-forming) | H2O + GTP <-> H(+) + diphosphate(3-) + GMP(3-) | intracellular | 3.5.4.25, 3.6.1.19, 3.6.1.55, 3.6.1.8, 3.6.1.9 | BRAFLDRAFT_276410 | -
Guanosine 3',5'-cyclic phosphate 5'-nucleotidohydrolase | H2O + 3',5'-cyclic GMP(1-) <-> H(+) + GMP(3-) | intracellular | 3.1.4.17, 3.1.4.35 | BRAFLDRAFT_163666 or BRAFLDRAFT_163784 or BRAFLDRAFT_221389 or BRAFLDRAFT_239174 or BRAFLDRAFT_256436 or BRAFLDRAFT_288962 or BRAFLDRAFT_67316 or BRAFLDRAFT_83680 | -
P1,P4-bis(5'-guanosyl)-tetraphosphate guanylylhydrolase | 2 H(+) + GMP(3-) + GTP <-> P(1),P(4)-bis(5'-guanosyl) tetraphosphate(4-) + H2O | intracellular | 3.6.1.17 | BRAFLDRAFT_277165 | -
XTP pyrophosphohydrolase | H(+) + diphosphate(3-) + 5'-xanthylate(2-) <-> XTP(3-) + H2O | intracellular | 3.6.1.-, 3.6.1.19 | BRAFLDRAFT_276410 | -
P1,P4-Bis(5'-nucleosyl)-tetraphosphate nucleotidohydrolase | H2O + XppppX <-> H(+) + XTP(3-) + 5'-xanthylate(2-) | intracellular | 3.6.1.17 | BRAFLDRAFT_277165 | -
2'-Deoxyinosine-5'-triphosphate pyrophosphohydrolase | dITP + H2O <-> H(+) + diphosphate(3-) + dIMP | intracellular | 3.6.1.-, 3.6.1.19 | BRAFLDRAFT_276410 | -
dIDP + H2O <=> 2'-Deoxyinosine 5'-phosphate + Orthophosphate | dIDP + H2O <-> dIMP + phosphate | intracellular | 3.6.1.64 | BRAFLDRAFT_57615 | -
1-(5'-Phosphoribosyl)-5-amino-4-imidazolecarboxamide:pyrophosphate phosphoribosyltransferase | 5-phosphoribosyl diphosphate + 5-amino-4-imidazolecarboxyamide <-> diphosphate(3-) + 5-amino-1-(5-phospho-D-ribosyl)imidazole-4-carboxamide(2-) | intracellular | 2.4.2.7 | BRAFLDRAFT_278945 | -
1-(5'-Phosphoribosyl)-5-amino-4-(N-succinocarboxamide)-imidazole AMP-lyase | (2S)-2-[5-amino-1-(5-O-phosphonato-beta-D-ribosyl)imidazole-4-carboxamido]succinate <-> 5-amino-1-(5-phospho-D-ribosyl)imidazole-4-carboxamide(2-) + fumarate(2-) | intracellular | 4.3.2.2 | BRAFLDRAFT_275316 | -
hypoxanthine:NAD+ oxidoreductase | H2O + hypoxanthine + NAD(+) <-> H(+) + NADH(2-) + 9H-xanthine | intracellular | 1.1.1.204, 1.17.1.4 | BRAFLDRAFT_216227 | -
xanthine:NAD+ oxidoreductase | H(+) + NADH(2-) + 7,9-dihydro-1H-purine-2,6,8(3H)-trione <-> 9H-xanthine + H2O + NAD(+) | intracellular | 1.1.1.204, 1.17.1.4 | BRAFLDRAFT_216227 | -
urate,NADH:oxygen oxidoreductase (5-hydroxyisourate forming) | H(+) + NADH(2-) + dioxygen + 7,9-dihydro-1H-purine-2,6,8(3H)-trione <-> 5-hydroxyisouric acid + H2O + NAD(+) | intracellular | 1.14.13.113 | BRAFLDRAFT_113702 | -
Urate:oxygen oxidoreductase | H2O + dioxygen + 7,9-dihydro-1H-purine-2,6,8(3H)-trione <-> 5-hydroxyisouric acid + hydrogen peroxide | intracellular | 1.7.3.3 | BRAFLDRAFT_113702 | -
5-hydroxyisourate amidohydrolase | H(+) + 5-hydroxy-2-oxo-4-ureido-2,5-dihydro-1H-imidazole-5-carboxylate <-> 5-hydroxyisouric acid + H2O | intracellular | 3.5.2.17 | BRAFLDRAFT_171497 | -
Deoxyadenosine:orthophosphate ribosyltransferase | adenine + 2-deoxy-alpha-D-ribose 1-phosphate(2-) <-> 2'-deoxyadenosine + phosphate | intracellular | 2.4.2.1, 2.4.2.4 | BRAFLDRAFT_238286 | -
ATP:deoxyadenosine 5'-phosphotransferase | H(+) + dAMP + ADP <-> ATP + 2'-deoxyadenosine | intracellular | 2.7.1.74, 2.7.1.76 | BRAFLDRAFT_114849 or BRAFLDRAFT_124017 or BRAFLDRAFT_124218 or BRAFLDRAFT_199149 or BRAFLDRAFT_206575 or BRAFLDRAFT_214710 or BRAFLDRAFT_275206 or BRAFLDRAFT_66941 or BRAFLDRAFT_70784 | -
ATP:D-ribose-5-phosphate diphosphotransferase | H(+) + AMP + 5-phosphoribosyl diphosphate <-> ATP + D-ribose 5-phosphate | intracellular | 2.7.6.1 | BRAFLDRAFT_115397 | -
D-Ribose 1,5-phosphomutase | alpha-D-ribose 1-phosphate(2-) <-> D-ribose 5-phosphate | intracellular | 5.4.2.2, 5.4.2.7 | BRAFLDRAFT_63910 or BRAFLDRAFT_205366 | -
ADP-ribose ribophosphohydrolase | H2O + ADP-D-ribose <-> 2 H(+) + AMP + D-ribose 5-phosphate | intracellular | 3.6.1.-, 3.6.1.13, 3.6.1.21, 3.6.1.53 | BRAFLDRAFT_120074 or BRAFLDRAFT_123800 or BRAFLDRAFT_68177 | -
1-(5-Phosphoribosyl)-5-amino-4-carboxyimidazole:L-aspartate ligase (ADP-forming) | H(+) + (2S)-2-[5-amino-1-(5-O-phosphonato-beta-D-ribosyl)imidazole-4-carboxamido]succinate + ADP + phosphate <-> ATP + L-aspartate(1-) + 5-amino-1-(5-phosphonato-D-ribosyl)imidazole-4-carboxylate | intracellular | 6.3.2.6 | BRAFLDRAFT_117612 | -
ATP phosphohydrolase | H2O + ATP <-> H(+) + ADP + phosphate | intracellular | 3.6.3.6 | BRAFLDRAFT_124940 or BRAFLDRAFT_57781 | -
ATP:ADP phosphatransferase | ATP + ADP <-> ATP + ADP | intracellular | 2.4.2.12, 2.7.4.6, 3.6.4.10 | BRAFLDRAFT_279926 or BRAFLDRAFT_287848 or BRAFLDRAFT_57540 or BRAFLDRAFT_61845 or BRAFLDRAFT_110402 or BRAFLDRAFT_267438 | -
ADP phosphohydrolase | H2O + ADP <-> H(+) + AMP + phosphate | intracellular | 3.1.3.1, 3.1.3.10, 3.1.3.2, 3.1.3.26, 3.1.3.31, 3.1.3.49, 3.1.3.8, 3.1.4.1, 3.1.4.16, 3.1.4.37, 3.6.1.1, 3.6.1.15, 3.6.1.18, 3.6.1.22, 3.6.1.42, 3.6.1.5, 3.6.1.53, 3.6.1.6, 3.6.1.9, 3.6.3.32, 3.6.4.2, 3.6.4.9 | BRAFLDRAFT_124940 | -
ATP:AMP phosphotransferase | AMP + ATP <-> 2 ADP | intracellular | 2.7.4.3 | BRAFLDRAFT_114980 or BRAFLDRAFT_115743 or BRAFLDRAFT_197302 or BRAFLDRAFT_260836 | -
ATP:adenosine 5'-phosphotransferase | H(+) + AMP + ADP <-> adenosine + ATP | intracellular | 2.7.1.20, 2.7.1.74 | BRAFLDRAFT_107090 or BRAFLDRAFT_124584 or BRAFLDRAFT_114849 or BRAFLDRAFT_124017 or BRAFLDRAFT_124218 or BRAFLDRAFT_199149 or BRAFLDRAFT_206575 or BRAFLDRAFT_214710 or BRAFLDRAFT_275206 or BRAFLDRAFT_66941 or BRAFLDRAFT_70784 | -
Adenosine 5'-monophosphate phosphohydrolase | adenosine + phosphate <-> AMP + H2O | intracellular | 3.1.3.1, 3.1.3.2, 3.1.3.31, 3.1.3.5, 3.1.3.6, 3.6.1.11, 3.6.1.5, 3.6.1.9 | BRAFLDRAFT_114849 or BRAFLDRAFT_124017 or BRAFLDRAFT_124218 or BRAFLDRAFT_199149 or BRAFLDRAFT_206575 or BRAFLDRAFT_214710 or BRAFLDRAFT_275206 or BRAFLDRAFT_66941 or BRAFLDRAFT_70784 or BRAFLDRAFT_107090 or BRAFLDRAFT_124584 | -
Adenosine:phosphate alpha-D-ribosyltransferase | adenosine + phosphate <-> adenine + alpha-D-ribose 1-phosphate(2-) | intracellular | 2.4.2.1, 2.4.2.28 | BRAFLDRAFT_238286 | -
Adenosine ribohydrolase | H2O + adenosine <-> adenine + beta-D-ribose | intracellular | 3.2.2.1, 3.2.2.7, 3.2.2.8 | BRAFLDRAFT_238286 | -
guanosine:phosphate alpha-D-ribosyltransferase | guanine + alpha-D-ribose 1-phosphate(2-) <-> guanosine + phosphate | intracellular | 2.4.2.1, 2.4.2.15 | BRAFLDRAFT_238286 | -
guanosine 3'-diphosphate 5'-triphosphate 5'-phosphohydrolase | 2 H(+) + guanosine 3',5'-bis(diphosphate) + phosphate <-> H(+) + guanosine 3'-diphosphate 5'-triphosphate + H2O | intracellular | 3.6.1.11, 3.6.1.40 | BRAFLDRAFT_239767 | -
P1,P4-bis(5'-adenosyl)-tetraphosphate adenylohydrolase | 2 H(+) + AMP + ATP <-> P(1),P(4)-bis(5'-adenosyl) tetraphosphate(4-) + H2O | intracellular | 3.6.1.17, 3.6.1.61 | BRAFLDRAFT_277165 | -
ATP:dIDP phosphotransferase | dIDP + ATP <-> dITP + ADP | intracellular | 2.7.4.6 | BRAFLDRAFT_279926 or BRAFLDRAFT_287848 or BRAFLDRAFT_57540 or BRAFLDRAFT_61845 | -
P1,P3-bis(5'-adenosyl)-triphosphate adenylohydrolase | H2O + P(1),P(3)-bis(5'-adenosyl) triphosphate(4-) <-> 2 H(+) + AMP + ADP | intracellular | 3.6.1.29 | BRAFLDRAFT_59798 | -
ATP:IDP phosphotransferase | H(+) + ATP + IDP <-> ITP(3-) + ADP | intracellular | 2.7.4.6 | BRAFLDRAFT_279926 or BRAFLDRAFT_287848 or BRAFLDRAFT_57540 or BRAFLDRAFT_61845 | -
ITP phosphohydrolase | H2O + ITP(3-) <-> H(+) + phosphate + IDP | intracellular | 3.1.3.2, 3.6.1.15, 3.6.1.28, 3.6.1.3, 3.6.1.5, 3.6.1.6, 3.6.1.9, 3.6.4.1, 3.6.4.13, 3.6.4.2, 3.6.4.8, 3.6.4.9, 3.6.5.3, 3.6.5.6 | BRAFLDRAFT_124940 | -